# Virion - Human immunodeficiency virus - Bos javanicus (banteng)
KEGG pathway bjv03260
Organism: Bos javanicus (banteng) (Eukaryotes > Animals > Mammals > Artiodactyla)
Genes are placed on KEGG's reference pathway by orthology. The organism may not use every step.
Only part of this genome's gene assignments is listed here.
Class: Genetic Information Processing > Information processing in viruses

[Genes]
- CCR5 (133235479): C-C chemokine receptor type 5 [K04180]
- CXCR4 (133260564): C-X-C chemokine receptor type 4 [K04189]
- CD4 (133248231): T-cell surface glycoprotein CD4 [K06454]
- 133250740: C-type lectin domain family 4 member L/M [K06563]
